Gut microbiome atlas model msp_1069: Cysteine and methionine metabolism
Organism: unclassified Clostridiales 2 (metagenomic species pangenome msp_1069)
21 reactions.
The model file names no subsystems; reactions are grouped by the subsystem or pathway that their identifiers have in BiGG, VMH, KEGG or MetaCyc, so a group may be only a fragment of its pathway.

1. serine O-acetyltransferase (rxn00423), EC 2.3.1.30
   Acetyl-CoA + L-Serine -> CoA + O-Acetyl-L-serine  (cytosol)

2. L-Cysteine L-homocysteine-lyase (deaminating) (rxn00566), EC 4.1.99.1, 4.4.1.1, 4.4.1.8
   H2O + L-Cysteine -> NH3 + Pyruvate + H2S  (cytosol)

3. L-Cystine Lysteine-lyase (deaminating) (rxn01735), EC 4.4.1.1, 4.4.1.8
   H2O + L-Cystine <-> NH3 + Pyruvate + Thiocysteine  (cytosol)

4. 3-sulfolactate bisulfite-lyase (rxn07449), EC 4.4.1.24
   3-Sulfolactate <-> Pyruvate + Sulfite  (cytosol)

5. L-Cysteine:oxygen oxidoreductase (rxn00645), EC 1.13.11.20
   O2 + L-Cysteine -> H+ + 3-Sulfinoalanine  (cytosol)

6. 5-Methyltetrahydrofolate:L-homocysteine S-methyltransferase (rxn00693), EC 2.1.1.13, 2.1.1.14
   5-Methyltetrahydrofolate + Homocysteine -> L-Methionine + Tetrahydrofolate  (cytosol)

7. ATP:L-methione S-adenosyltransferase (rxn00126), EC 2.5.1.6
   H2O + ATP + L-Methionine <-> Phosphate + PPi + S-Adenosyl-L-methionine  (cytosol)

8. S-Adenosyl-L-methionine carboxy-lyase (rxn00127), EC 4.1.1.50
   S-Adenosyl-L-methionine + H+ -> CO2 + S-Adenosylmethioninamine  (cytosol)

9. S-Adenosylmethioninamine:putrescine 3-aminopropyltransferase (rxn01406), EC 2.5.1.16
   Putrescine + S-Adenosylmethioninamine -> H+ + 5-Methylthioadenosine + Spermidine  (cytosol)

10. Methylthioadenosine methylthioribohydrolase (rxn01021), EC 3.2.2.16, 3.2.2.9
   H2O + 5-Methylthioadenosine <-> Adenine + 5-Methylthio-D-ribose  (cytosol)

11. S-Adenosyl-L-homocysteine homocysteinylribohydrolase (rxn00143), EC 3.2.2.9
   H2O + S-Adenosyl-homocysteine <-> Adenine + S-Ribosylhomocysteine  (cytosol)

12. 5'-Methylthioadenosine:orthophosphate (rxn01022), EC 2.4.2.28
   Phosphate + H+ + 5-Methylthioadenosine <-> Adenine + methylthioribose-1-phosphate  (cytosol)

13. 5-Methylthio-5-deoxy-D-ribose-1-phosphate ketol-isomerase (rxn03057), EC 5.3.1.23
   methylthioribose-1-phosphate <-> methylthioribulose-1-phosphate  (cytosol)

14. S-Methyl-5-thio-D-ribulose-1-phosphate hydro-lyase (rxn05104), EC 4.2.1.109
   methylthioribulose-1-phosphate -> H2O + 2,3-diketo5-methylthio-1-phosphopentane  (cytosol)

15. 2,3-diketo-5-methylthiopentyl-1-phosphate enolase (rxn05105), EC 3.1.3.77
   2,3-diketo5-methylthio-1-phosphopentane <-> H+ + 2-Hydroxy-3-keto-5-methylthiopentenyl-1-phosphate  (cytosol)

16. 2-hydroxy-3-keto-5-methylthiopentenyl-1-phosphate phophatase (rxn05106), EC 3.1.3.77
   H2O + 2-Hydroxy-3-keto-5-methylthiopentenyl-1-phosphate -> Phosphate + H+ + 1,2-dihydroxy-3-keto-5-methylthiopentene  (cytosol)

17. 1,2-dihydroxy-5-(methylthio)pent-1-en-3-one:oxygen oxidoreductase (rxn05092), EC 1.13.11.54
   O2 + 1,2-dihydroxy-3-keto-5-methylthiopentene -> Formate + H+ + 4-methylthio 2-oxobutyrate  (cytosol)

18. 2-keto-4-methylthiobutyrate transamination (rxn05108), EC 2.6.1.5, 2.6.1.57
   L-Glutamate + 4-methylthio 2-oxobutyrate <-> 2-Oxoglutarate + L-Methionine  (cytosol)

19. S-Adenosyl-L-methionine:DNA (cytosine-5-)-methyltransferase (rxn06799), EC 2.1.1.37
   S-Adenosyl-L-methionine + DNA cytosine -> S-Adenosyl-homocysteine + H+ + DNA 5-methylcytosine  (cytosol)

20. 3-Mercaptolactate:NAD+ oxidoreductase (rxn02228), EC 1.1.1.27
   NADH + H+ + Mercaptopyruvate -> NAD + 3-Mercaptolactate  (cytosol)

21. L-cysteate bisulfite-lyase (deaminating) (rxn07450), EC 4.4.1.25
   H2O + L-Cysteate -> NH3 + Pyruvate + Sulfite  (cytosol)